Organism: Persephonella marina EX-H1, genome GCF_000021565.1 (Aquificota); 33 of 67 orthologous groups of one pathway present.

- MiaA, tRNA A37 N6-isopentenylltransferase MiaA (COG0324; EC 2.5.1.75): PERMA_RS02695 (WP_015898907.1, 306 aa)
  adenosine(37) in tRNA + dimethylallyl diphosphate = N(6)-dimethylallyladenosine(37) in tRNA + diphosphate
- MiaB, tRNA A37 methylthiotransferase MiaB (COG0621; EC 2.8.4.3): PERMA_RS02475 (WP_012676670.1, 432 aa), PERMA_RS03785 (WP_015898927.1, 438 aa), PERMA_RS09695 (WP_012676177.1, 439 aa)
  N(6)-dimethylallyladenosine(37) in tRNA + (sulfur carrier)-SH + AH2 + 2 S-adenosyl-L-methionine = 2-methylsulfanyl-N(6)-dimethylallyladenosine(37) in tRNA + (sulfur carrier)-H + 5'-deoxyadenosine + L-methionine + A + S-adenosyl-L-homocysteine + 2 H(+)
- TsaB, tRNA A37 threonylcarbamoyladenosine modification protein TsaB (COG1214): PERMA_RS01080 (WP_012675494.1, 205 aa)
- TsaC, tRNA A37 threonylcarbamoyladenosine synthetase subunit TsaC/SUA5/YrdC (COG0009; EC 2.7.7.87): PERMA_RS08355 (WP_015898962.1, 203 aa)
  L-threonine + hydrogencarbonate + ATP = L-threonylcarbamoyladenylate + diphosphate + H2O
- TsaD, tRNA A37 threonylcarbamoyltransferase TsaD (COG0533; EC 2.3.1.234): PERMA_RS00925 (WP_012676836.1, 344 aa)
  L-threonylcarbamoyladenylate + adenosine(37) in tRNA = N(6)-L-threonylcarbamoyladenosine(37) in tRNA + AMP + H(+)
- TsaE, tRNA A37 threonylcarbamoyladenosine biosynthesis protein TsaE (COG0802): PERMA_RS07090 (WP_015899046.1, 146 aa)
- TrmD, tRNA G37 N-methylase TrmD (COG0336; EC 2.1.1.228): PERMA_RS05775 (WP_015898843.1, 254 aa)
  guanosine(37) in tRNA + S-adenosyl-L-methionine = N(1)-methylguanosine(37) in tRNA + S-adenosyl-L-homocysteine + H(+)
- MnmA, tRNA U34 2-thiouridine synthase MnmA/TrmU, contains the PP-loop ATPase domain (COG0482; EC 2.8.1.13): PERMA_RS05310 (WP_041531068.1, 348 aa), PERMA_RS07440 (WP_015898855.1, 353 aa)
  S-sulfanyl-L-cysteinyl-[protein] + uridine(34) in tRNA + AH2 + ATP = 2-thiouridine(34) in tRNA + L-cysteinyl-[protein] + A + AMP + diphosphate + H(+)
- MnmC, tRNA U34 5-methylaminomethyl-2-thiouridine-forming methyltransferase MnmC (COG4121; EC 2.1.1.61): PERMA_RS07595 (WP_012676713.1, 281 aa)
  5-aminomethyl-2-thiouridine(34) in tRNA + S-adenosyl-L-methionine = 5-methylaminomethyl-2-thiouridine(34) in tRNA + S-adenosyl-L-homocysteine + H(+)
- MnmE, tRNA U34 5-carboxymethylaminomethyl modifying GTPase MnmE/TrmE (COG0486): PERMA_RS00985 (WP_012676314.1, 452 aa)
- MnmG, tRNA U34 5-carboxymethylaminomethyl modifying enzyme MnmG/GidA (COG0445): PERMA_RS03930 (WP_012675243.1, 623 aa)
- PcnB, tRNA nucleotidyltransferase/poly(A) polymerase (COG0617; EC 2.7.7.72): PERMA_RS07435 (WP_012675689.1, 323 aa), PERMA_RS10650 (WP_012676141.1, 865 aa)
  a tRNA precursor + 2 CTP + ATP = a tRNA with a 3' CCA end + 3 diphosphate
- QueA, S-adenosylmethionine:tRNA-ribosyltransferase-isomerase (queuine synthetase) (COG0809; EC 2.4.99.17): PERMA_RS06980 (WP_012675303.1, 337 aa)
  7-aminomethyl-7-carbaguanosine(34) in tRNA + S-adenosyl-L-methionine = epoxyqueuosine(34) in tRNA + adenine + L-methionine + 2 H(+)
- QueC, 7-cyano-7-deazaguanine synthase (queuosine biosynthesis) (COG0603; EC 6.3.4.20): PERMA_RS09810 (WP_012675805.1, 227 aa)
  7-carboxy-7-carbaguanine + NH4(+) + 2 ATP = 7-cyano-7-carbaguanine + 2 AMP + 2 diphosphate + 2 H(+)
- QueD, 6-pyruvoyl-tetrahydropterin synthase (COG0720; EC 4.1.2.50): PERMA_RS01640 (WP_012675984.1, 114 aa), PERMA_RS06865 (WP_012676056.1, 161 aa)
  7,8-dihydroneopterin 3'-triphosphate + H2O = 6-carboxy-5,6,7,8-tetrahydropterin + triphosphate + acetaldehyde + 2 H(+)
- QueE, 7-carboxy-7-deazaguanine synthase NrdG/QueE (COG0602; EC:4.3.99.3): PERMA_RS06545 (WP_012675818.1, 214 aa)
  6-carboxy-5,6,7,8-tetrahydropterin + H(+) = 7-carboxy-7-carbaguanine + NH4(+)
- QueFC, NADPH-dependent 7-cyano-7-deazaguanine reductase QueF, C-terminal domain (COG0780; EC 1.7.1.13): PERMA_RS01790 (WP_012676591.1, 128 aa)
  7-aminomethyl-7-carbaguanine + 2 NADP(+) = 7-cyano-7-carbaguanine + 2 NADPH + 3 H(+)
- Gcd14, tRNA A58 N-methylase Trm61 (COG2519; EC 2.1.1.220): PERMA_RS05350 (WP_012676202.1, 252 aa)
  adenosine(58) in tRNA + S-adenosyl-L-methionine = N(1)-methyladenosine(58) in tRNA + S-adenosyl-L-homocysteine + H(+)
- SpoU, tRNA G18 (ribose-2'-O)-methylase SpoU (COG0566; EC 2.1.1.34): PERMA_RS02920 (WP_015898912.1, 242 aa)
  guanosine(18) in tRNA + S-adenosyl-L-methionine = 2'-O-methylguanosine(18) in tRNA + S-adenosyl-L-homocysteine + H(+)
- TadA, tRNA(Arg) A34 adenosine deaminase TadA (COG0590; EC 3.5.4.33): PERMA_RS00740 (WP_012676053.1, 154 aa)
  adenosine(34) in tRNA + H2O + H(+) = inosine(34) in tRNA + NH4(+)
- RluF, tRNA(Tyr)-35 pseudouridylate synthase RluF (COG1187): PERMA_RS05105 (WP_012676293.1, 241 aa), PERMA_RS07920 (WP_012676276.1, 180 aa)
- Tgt, Queuine/archaeosine tRNA-ribosyltransferase (COG0343; EC 2.4.2.29): PERMA_RS09330 (WP_041530941.1, 378 aa)
  7-aminomethyl-7-carbaguanine + guanosine(34) in tRNA = 7-aminomethyl-7-carbaguanosine(34) in tRNA + guanine
- TilS, tRNA(Ile)-lysidine synthase TilS/MesJ or tRNA-C32 2-thiocytidine synthase TtcA (COG0037; EC 6.3.4.19;EC 2.8.1.-): PERMA_RS01970 (WP_012676683.1, 452 aa), PERMA_RS06190 (WP_012675403.1, 315 aa)
  cytidine(34) in tRNA(Ile2) + L-lysine + ATP = lysidine(34) in tRNA(Ile2) + AMP + diphosphate + H(+)
- TrmA, tRNA/tmRNA/rRNA uracil-C5-methylase, TrmA/RlmC/RlmD family (COG2265; EC 2.1.1.35;EC 2.1.1.189;EC 2.1.1.190): PERMA_RS07945 (WP_012675512.1, 421 aa)
  uridine(54) in tRNA + S-adenosyl-L-methionine = 5-methyluridine(54) in tRNA + S-adenosyl-L-homocysteine + H(+); uridine(747) in 23S rRNA + S-adenosyl-L-methionine = 5-methyluridine(747) in 23S rRNA + S-adenosyl-L-homocysteine + H(+); uridine(1939) in 23S rRNA + S-adenosyl-L-methionine = 5-methyluridine(1939) in 23S rRNA + S-adenosyl-L-homocysteine + H(+)
- TrmFO, Folate-dependent tRNA-U54 methylase TrmFO/GidA (COG1206; EC 2.1.1.74): PERMA_RS00790 (WP_012675714.1, 436 aa)
  (1) uridine(54) in tRNA + (6R)-5,10-methylene-5,6,7,8-tetrahydrofolate + NADH + H(+) = 5-methyluridine(54) in tRNA + (6S)-5,6,7,8-tetrahydrofolate + NAD(+). (2) uridine(54) in tRNA + (6R)-5,10-methylene-5,6,7,8-tetrahydrofolate + NADPH + H(+) = 5-methyluridine(54) in tRNA + (6S)-5,6,7,8-tetrahydrofolate + NADP(+)
- Dcm, tRNA-C38 C5-methylase DNMT2/TRDMT1 (COG0270; EC 2.1.1.204): PERMA_RS01235 (WP_012676941.1, 307 aa)
  cytidine(38) in tRNA + S-adenosyl-L-methionine = 5-methylcytidine(38) in tRNA + S-adenosyl-L-homocysteine + H(+)
- TapT, tRNA-U47 aminocarboxypropyltransferase TapT (COG1187; EC:2.5.1.25): PERMA_RS05105 (WP_012676293.1, 241 aa), PERMA_RS07920 (WP_012676276.1, 180 aa)
  a uridine in tRNA + S-adenosyl-L-methionine = a 3-[(3S)-3-amino-3-carboxypropyl]uridine in tRNA + S-methyl-5'-thioadenosine + H(+)
- TrmN6, tRNA1(Val) A37 N6-methylase TrmN6 (COG4123; EC 2.1.1.223): PERMA_RS05220 (WP_012676668.1, 246 aa), PERMA_RS10040 (WP_015898967.1, 183 aa)
  adenosine(37) in tRNA1(Val) + S-adenosyl-L-methionine = N(6)-methyladenosine(37) in tRNA1(Val) + S-adenosyl-L-homocysteine + H(+)
- TrmR, tRNA 5-hydroxyU34 O-methylase TrmR/YrrM (COG4122; EC 2.1.1.-): PERMA_RS03870 (WP_012676529.1, 203 aa)
- TruA, tRNA-U38,U39,U40 pseudouridine synthase TruA (COG0101; EC 5.4.99.12): PERMA_RS03205 (WP_012675769.1, 244 aa)
  uridine(38/39/40) in tRNA = pseudouridine(38/39/40) in tRNA
- TruB, tRNA-U55 pseudouridine synthase TruB (COG0130; EC 5.4.99.25): PERMA_RS03145 (WP_012675844.1, 293 aa)
  uridine(55) in tRNA = pseudouridine(55) in tRNA
- TruD, tRNA(Glu) U13 pseudouridine synthase TruD (COG0585; EC 5.4.99.27): PERMA_RS02850 (WP_012675799.1, 390 aa), PERMA_RS08460 (WP_012676329.1, 297 aa)
  uridine(13) in tRNA = pseudouridine(13) in tRNA
- Tyw1, Wyosine [tRNA(Phe)-imidazoG37] synthetase (COG0731; EC 4.1.3.44): PERMA_RS05420 (WP_012675240.1, 313 aa)
  N(1)-methylguanosine(37) in tRNA(Phe) + pyruvate + S-adenosyl-L-methionine = 4-demethylwyosine(37) in tRNA(Phe) + 5'-deoxyadenosine + L-methionine + CO2 + H2O
Not found in this genome: DusA (COG0042), MiaE (COG4445), TcdA (COG1179), Bud32 (COG3642), Pcc1 (COG2892), Trm11 (COG1041), TrmB (COG0220), QueG (COG1600), CCA1 (COG1746), Cgi121 (COG1617), Pus10 (COG1258), SEN2 (COG1676), SelU (COG2603), Tan1 (COG1818), Thg1 (COG4021), TiaS (COG1571), TmcA (COG1444), TmcAL (COG1323), Trl1 (COG5324), Trm4 (COG0144), Trm5 (COG2520), Trm7 (COG0293), TrmJ (COG0565), CmoB (COG0500), CmoM (COG2227), TrmK (COG2384), TrmL (COG0219), TrmO (COG1720), TrmY (COG1901), Trm1 (COG1867), Trm10 (COG2419), Trm14 (COG0116), Tyw3 (COG1590),  (COG2117)

Pathway or system: tRNA modification.
